Inositol phosphate metabolism - Streptococcus chenjunshii
KEGG pathway schj00562
Organism: Streptococcus chenjunshii (Prokaryotes > Bacteria > Bacilli > Streptococcus)
Genes are placed on KEGG's reference pathway by orthology. The organism may not use every step.
Only part of this genome's gene assignments is listed here.
Class: Metabolism > Carbohydrate metabolism

[Reactions]
* 1D-myo-Inositol 3-phosphate => myo-Inositol. 1D-myo-Inositol 3-phosphate + H2O <=> myo-Inositol + Orthophosphate (R01187, EC 3.1.3.25). Catalysed by myo-inositol-1(or 4)-monophosphatase: DDV21_006395.
* Inositol 1-phosphate => myo-Inositol. Inositol 1-phosphate + H2O <=> myo-Inositol + Orthophosphate (R01185, EC 3.1.3.25). Catalysed by myo-inositol-1(or 4)-monophosphatase: DDV21_006395.
* Glycerone phosphate => D-Glyceraldehyde 3-phosphate. D-Glyceraldehyde 3-phosphate <=> Glycerone phosphate (R01015, EC 5.3.1.1). Catalysed by triosephosphate isomerase (TIM): DDV21_001470.
* myo-Inositol 4-phosphate => myo-Inositol. myo-Inositol 4-phosphate + H2O <=> myo-Inositol + Orthophosphate (R01186, EC 3.1.3.25). Catalysed by myo-inositol-1(or 4)-monophosphatase: DDV21_006395.
